Glycogen metabolism in Danio rerio

Class: Glycan biosynthesis. Proteins placed by automatic annotation (unreviewed entries).

Other members. Genes: hdac8 (E7F4R5), phka2 (F1R3D9), phkb (F8W2U7), phka1a (A0A8M6Z7W8), phka1b (A0ACD6B7T1)
